Aromatic amino acid biosynthesis in Marichromatium purpuratum 984

Genome GCF_000224005.2 (Gammaproteobacteria); 18 of 23 orthologous groups present.

- AroG1, 3-deoxy-D-arabino-heptulosonate 7-phosphate (DAHP) synthase (COG0722; EC 2.5.1.54): MARPU_RS15905 (WP_005223126.1, 356 aa)
  D-erythrose 4-phosphate + phosphoenolpyruvate + H2O = 7-phospho-2-dehydro-3-deoxy-D-arabino-heptonate + phosphate
- AroB, 3-dehydroquinate synthetase (COG0337; EC 4.2.3.4): MARPU_RS16155 (WP_005224905.1, 360 aa)
  7-phospho-2-dehydro-3-deoxy-D-arabino-heptonate = 3-dehydroquinate + phosphate
- AroQ, 3-dehydroquinate dehydratase (COG0757; EC 4.2.1.10): MARPU_RS01095 (WP_005221810.1, 153 aa)
  3-dehydroquinate = 3-dehydroshikimate + H2O
- AroE, Shikimate 5-dehydrogenase (COG0169; EC 1.1.1.25): MARPU_RS15465 (WP_005222961.1, 273 aa)
  shikimate + NADP(+) = 3-dehydroshikimate + NADPH + H(+)
- AroK, Shikimate kinase (COG0703; EC 2.7.1.71): MARPU_RS16160 (WP_005224906.1, 177 aa)
  shikimate + ATP = 3-phosphoshikimate + ADP + H(+)
- AroA, 5-enolpyruvylshikimate-3-phosphate synthase (COG0128; EC 2.5.1.19): MARPU_RS08215 (WP_005223927.1, 445 aa)
  3-phosphoshikimate + phosphoenolpyruvate = 5-O-(1-carboxyvinyl)-3-phosphoshikimate + phosphate
- AroC, Chorismate synthase (COG0082; EC 4.2.3.5): MARPU_RS05040 (WP_005220431.1, 368 aa)
  5-O-(1-carboxyvinyl)-3-phosphoshikimate = chorismate + phosphate
- PheA, Chorismate mutase (COG1605; EC 5.4.99.5): MARPU_RS04600 (WP_005220272.1, 366 aa)
  chorismate = prephenate
- PheA2, Prephenate dehydratase (COG0077; EC 4.2.1.51): MARPU_RS04600 (WP_005220272.1, 366 aa)
  prephenate + H(+) = 3-phenylpyruvate + CO2 + H2O
- TyrA, Prephenate dehydrogenase (COG0287; EC 1.3.1.12): MARPU_RS04610 (WP_005220274.1, 288 aa)
  prephenate + NAD(+) = 3-(4-hydroxyphenyl)pyruvate + CO2 + NADH
- TrpE, Anthranilate/para-aminobenzoate synthases component I (COG0147): MARPU_RS01590 (WP_005224502.1, 499 aa), MARPU_RS15480 (WP_005222967.1, 460 aa), MARPU_RS18085 (WP_005224128.1, 992 aa)
- PabA, Anthranilate/para-aminobenzoate synthase component II (glutamine amidotransferase) (COG0512): MARPU_RS01595 (WP_025275057.1, 194 aa)
- TrpD, Anthranilate phosphoribosyltransferase glycosyltransferase domain (COG0547; EC 2.4.2.18): MARPU_RS01600 (WP_005224500.1, 346 aa), MARPU_RS13245 (WP_005221393.1, 373 aa)
  N-(5-phospho-beta-D-ribosyl)anthranilate + diphosphate = 5-phospho-alpha-D-ribose 1-diphosphate + anthranilate
- TrpF, Phosphoribosylanthranilate isomerase (COG0135; EC 5.3.1.24): MARPU_RS06660 (WP_025275160.1, 209 aa)
  N-(5-phospho-beta-D-ribosyl)anthranilate = 1-(2-carboxyphenylamino)-1-deoxy-D-ribulose 5-phosphate
- TrpC, Indole-3-glycerol phosphate synthase (COG0134; EC 4.1.1.48): MARPU_RS01605 (WP_005224499.1, 267 aa)
  1-(2-carboxyphenylamino)-1-deoxy-D-ribulose 5-phosphate + H(+) = (1S,2R)-1-C-(indol-3-yl)glycerol 3-phosphate + CO2 + H2O
- TrpA, Tryptophan synthase alpha chain (COG0159; EC 4.2.1.20): MARPU_RS06670 (WP_005224574.1, 280 aa)
  (1S,2R)-1-C-(indol-3-yl)glycerol 3-phosphate + L-serine = D-glyceraldehyde 3-phosphate + L-tryptophan + H2O
- TrpB, Tryptophan synthase beta chain (COG0133; EC 4.2.1.20): MARPU_RS06665 (WP_005224573.1, 416 aa)
  (1S,2R)-1-C-(indol-3-yl)glycerol 3-phosphate + L-serine = D-glyceraldehyde 3-phosphate + L-tryptophan + H2O
- TrpB2, Predicted alternative tryptophan synthase beta-subunit (paralog of TrpB) (COG1350; EC 4.2.1.20): MARPU_RS11625 (WP_005223576.1, 453 aa)
  (1S,2R)-1-C-(indol-3-yl)glycerol 3-phosphate + L-serine = D-glyceraldehyde 3-phosphate + L-tryptophan + H2O
Not found in this genome: AroGA (COG2876), AroG2 (COG3200), AroD (COG0710), AroK2 (COG1685), AroH (COG4401)
